L-glutamate biosynthesis via GLT pathway in Rhamnella rubrinervis

Class: Amino-acid biosynthesis. Proteins placed by automatic annotation (unreviewed entries).

Sub-pathway: L-glutamate from 2-oxoglutarate and L-glutamine (NAD(+) route)
Step 1 of 1: glutamate synthase (NADH) (EC 1.4.1.14). Genes: FNV43_RR23938 (A0A8K0GPS8)
  2 L-glutamate + NAD(+) = L-glutamine + 2-oxoglutarate + NADH + H(+) [RHEA:13753]
